[NiFe] hydrogenase maturation in Flagellimonas meridianipacifica

Class: Protein modification. Proteins placed by automatic annotation (unreviewed entries).

Member. Genes: CLV81_1488 (A0A2T0MIV0)
  C-terminal L-cysteinyl-[HypE protein] + carbamoyl phosphate + ATP + H2O = C-terminal S-carboxamide-L-cysteinyl-[HypE protein] + AMP + phosphate + diphosphate + H(+) [RHEA:55636]
